AGORA2 Enterococcus faecalis ERR2221203: Galactose metabolism
Organism: Enterococcus faecalis ERR2221203
8 reactions and 15 genes.

1. galactose-6-phosphate isomerase (GAL6PI), EC 5.3.1.26
   6-Phospho-D-galactose ⇌ D-Tagatose 6-phosphate  (cytosol)
   Genes: ERR2221203.contigs.RAST.CDS.1476 or ERR2221203.contigs.RAST.CDS.1477
   MetaNetX MNXR55526

2. b-galactosidase (LACZ), EC 3.2.1.23
   H2O + Lactose → D-Galactose + D-glucose  (cytosol)
   Genes: ERR2221203.contigs.RAST.CDS.1518
   MetaNetX MNXR93705

3. Galactokinase (GALK), EC 2.7.1.6
   ATP + D-Galactose → ADP + D-galactopyranose 1-phosphate + H+  (cytosol)
   Genes: ERR2221203.contigs.RAST.CDS.110
   MetaNetX MNXR32659

4. Galactose-1-Phosphate Uridylyltransferase (GALT), EC 2.7.7.10, 2.7.7.64
   D-galactopyranose 1-phosphate + H+ + UTP ⇌ Diphosphate + UDP-D-galactose(2-)  (cytosol)
   Genes: ERR2221203.contigs.RAST.CDS.1157 or ERR2221203.contigs.RAST.CDS.2008
   Rhea 14212; KEGG R00502; MetaNetX MNXR100014

5. UDPglucose 4-Epimerase (UDPG4E), EC 5.1.3.2
   UDPglucose ⇌ UDP-D-galactose(2-)  (cytosol)
   Genes: ERR2221203.contigs.RAST.CDS.1156 or ERR2221203.contigs.RAST.CDS.976 or ERR2221203.contigs.RAST.CDS.1819 or ERR2221203.contigs.RAST.CDS.282 or ERR2221203.contigs.RAST.CDS.111 or ERR2221203.contigs.RAST.CDS.2007
   KEGG R00291; MetaNetX MNXR105057

6. UDPglucose-Hexose-1-Phosphate Uridylyltransferase (UGLT), EC 2.7.7.12
   D-galactopyranose 1-phosphate + UDPglucose ⇌ D-Glucose 1-phosphate + UDP-D-galactose(2-)  (cytosol)
   KEGG R00955; MetaNetX MNXR105090

7. UTP-Glucose-1-Phosphate Uridylyltransferase (GALU), EC 2.7.7.9
   D-Glucose 1-phosphate + H+ + UTP ⇌ Diphosphate + UDPglucose  (cytosol)
   Genes: ERR2221203.contigs.RAST.CDS.1578
   MetaNetX MNXR69105

8. Tagatose-bisphosphate aldolase (TGBPA), EC 4.1.2.40
   D-Tagatose 1,6-biphosphate ⇌ Dihydroxyacetone phosphate + Glyceraldehyde 3-phosphate  (cytosol)
   Genes: ERR2221203.contigs.RAST.CDS.1025 or ERR2221203.contigs.RAST.CDS.1516
   MetaNetX MNXR51075

Genes: ERR2221203.contigs.RAST.CDS.1476, ERR2221203.contigs.RAST.CDS.1477, ERR2221203.contigs.RAST.CDS.110, ERR2221203.contigs.RAST.CDS.1157, ERR2221203.contigs.RAST.CDS.2008, ERR2221203.contigs.RAST.CDS.1578, ERR2221203.contigs.RAST.CDS.1518, ERR2221203.contigs.RAST.CDS.1025, ERR2221203.contigs.RAST.CDS.1516, ERR2221203.contigs.RAST.CDS.1156, ERR2221203.contigs.RAST.CDS.976, ERR2221203.contigs.RAST.CDS.1819, ERR2221203.contigs.RAST.CDS.282, ERR2221203.contigs.RAST.CDS.111, ERR2221203.contigs.RAST.CDS.2007